Organism: Flavobacterium psychrophilum JIP02/86. Proteins placed by automatic annotation (unreviewed entries).

Sub-pathway: AMP from IMP
Step 2 of 2: adenylosuccinate lyase (EC 4.3.2.2). Genes: purB (FP1805, A6H0J8)
  N(6)-(1,2-dicarboxyethyl)-AMP = fumarate + AMP [RHEA:16853]
  (2S)-2-[5-amino-1-(5-phospho-beta-D-ribosyl)imidazole-4-carboxamido]succinate = 5-amino-1-(5-phospho-beta-D-ribosyl)imidazole-4-carboxamide + fumarate [RHEA:23920]

Pathway: AMP biosynthesis via de novo pathway (purine metabolism) in Flavobacterium psychrophilum JIP02/86.
